AT1G69570 targets (part 2 of 2)
Arabidopsis thaliana, PlantRegMap

Family: Dof
Product: Dof-type zinc finger DNA-binding family protein
Method: promoter scan with the factor's binding motif, no further support

Genes with the motif in their promoter, continued:
AT4G22233, AT4G22285, AT4G22290, AT4G22350, AT4G22360, AT4G22650, AT4G22753, AT4G22754, AT4G22990, AT4G23040, AT4G23330, AT4G23350, AT4G23360, AT4G23493, AT4G23720, AT4G23730, AT4G23860, AT4G23880, AT4G23910, AT4G24030, AT4G24100, AT4G24204, AT4G24275, AT4G24290, AT4G24340,
AT4G24480, AT4G24590, AT4G24600, AT4G24644, AT4G24700, AT4G24750, AT4G24760, AT4G24910, AT4G24920, AT4G24970, AT4G24973, AT4G24974, AT4G25030, AT4G25170, AT4G25290, AT4G25300, AT4G25315, AT4G25320, AT4G25433, AT4G25790, AT4G25920, AT4G25940, AT4G26020, AT4G26030, AT4G26190,
AT4G26280, AT4G26288, AT4G26370, AT4G26470, AT4G26483, AT4G26488, AT4G26701, AT4G26950, AT4G26990, AT4G27050, AT4G27280, AT4G27360, AT4G27450, AT4G27480, AT4G27560, AT4G27570, AT4G27595, AT4G27610, AT4G27700, AT4G27810, AT4G27840, AT4G27875, AT4G27880, AT4G28080, AT4G28150,
AT4G28160, AT4G28180, AT4G28290, AT4G28300, AT4G28340, AT4G28397, AT4G28405, AT4G28420, AT4G28650, AT4G28703, AT4G28706, AT4G28740, AT4G28770, AT4G28811, AT4G28890, AT4G28930, AT4G29000, AT4G29110, AT4G29360, AT4G29654, AT4G29680, AT4G29690, AT4G29890, AT4G29930, AT4G29950,
AT4G30020, AT4G30150, AT4G30180, AT4G30450, AT4G30600, AT4G30620, AT4G30630, AT4G30790, AT4G30830, AT4G30872, AT4G30880, AT4G31100, AT4G31110, AT4G31150, AT4G31170, AT4G31180, AT4G31230, AT4G31248, AT4G31290, AT4G31320, AT4G31330, AT4G31350, AT4G31360, AT4G31510, AT4G31620,
AT4G31660, AT4G31790, AT4G31880, AT4G31960, AT4G31980, AT4G32020, AT4G32030, AT4G32140, AT4G32160, AT4G32240, AT4G32250, AT4G32265, AT4G32270, AT4G32330, AT4G32342, AT4G32510, AT4G32580, AT4G32600, AT4G32630, AT4G32670, AT4G32700, AT4G32780, AT4G32870, AT4G32920, AT4G32950,
AT4G33230, AT4G33310, AT4G33440, AT4G33560, AT4G33590, AT4G33740, AT4G33770, AT4G33870, AT4G33920, AT4G33930, AT4G33940, AT4G33980, AT4G34140, AT4G34300, AT4G34400, AT4G34480, AT4G34588, AT4G34750, AT4G34790, AT4G34881, AT4G34930, AT4G34950, AT4G35070, AT4G35120, AT4G35295,
AT4G35335, AT4G35530, AT4G35540, AT4G35670, AT4G35905, AT4G36180, AT4G36190, AT4G36230, AT4G36270, AT4G36430, AT4G36470, AT4G36510, AT4G36610, AT4G36640, AT4G36680, AT4G36860, AT4G36970, AT4G37022, AT4G37080, AT4G37100, AT4G37110, AT4G37180, AT4G37220, AT4G37240, AT4G37250,
AT4G37380, AT4G37420, AT4G37520, AT4G37660, AT4G37710, AT4G37880, AT4G38050, AT4G38070, AT4G38090, AT4G38092, AT4G38350, AT4G38660, AT4G38730, AT4G38780, AT4G38781, AT4G38790, AT4G38900, AT4G38950, AT4G39195, AT4G39270, AT4G39320, AT4G39580, AT4G39610, AT4G39615, AT4G39750,
AT4G39865, AT4G39900, AT4G40030, AT5G01030, AT5G01070, AT5G01090, AT5G01200, AT5G01215, AT5G01225, AT5G01300, AT5G01380, AT5G01390, AT5G01445, AT5G01460, AT5G01480, AT5G01670, AT5G01760, AT5G01800, AT5G01850, AT5G01870, AT5G01880, AT5G01910, AT5G01970, AT5G01980, AT5G01990,
AT5G02021, AT5G02025, AT5G02360, AT5G02420, AT5G02460, AT5G02480, AT5G02530, AT5G02550, AT5G02580, AT5G02670, AT5G02680, AT5G02730, AT5G02830, AT5G02910, AT5G02930, AT5G02950, AT5G03010, AT5G03030, AT5G03060, AT5G03090, AT5G03110, AT5G03230, AT5G03250, AT5G03310, AT5G03330,
AT5G03380, AT5G03390, AT5G03435, AT5G03440, AT5G03445, AT5G03450, AT5G03580, AT5G03590, AT5G03600, AT5G03890, AT5G03944, AT5G03970, AT5G03980, AT5G03990, AT5G03995, AT5G04045, AT5G04047, AT5G04050, AT5G04090, AT5G04120, AT5G04250, AT5G04500, AT5G04520, AT5G04550, AT5G04600,
AT5G04670, AT5G04840, AT5G04860, AT5G04980, AT5G05010, AT5G05030, AT5G05070, AT5G05140, AT5G05190, AT5G05350, AT5G05365, AT5G05420, AT5G05435, AT5G05510, AT5G05520, AT5G05530, AT5G05880, AT5G05965, AT5G05985, AT5G06050, AT5G06210, AT5G06540, AT5G06580, AT5G06630, AT5G06700,
AT5G06930, AT5G07020, AT5G07150, AT5G07400, AT5G07420, AT5G07430, AT5G07580, AT5G07600, AT5G07610, AT5G07800, AT5G07860, AT5G07900, AT5G07910, AT5G08010, AT5G08055, AT5G08075, AT5G08090, AT5G08230, AT5G08240, AT5G08305, AT5G08350, AT5G08391, AT5G08430, AT5G08480, AT5G08560,
AT5G08660, AT5G08690, AT5G08750, AT5G09345, AT5G09370, AT5G09460, AT5G09461, AT5G09462, AT5G09463, AT5G09540, AT5G09755, AT5G09760, AT5G09880, AT5G09975, AT5G10060, AT5G10210, AT5G10290, AT5G10310, AT5G10504, AT5G10630, AT5G10820, AT5G10830, AT5G10890, AT5G10946, AT5G10960,
AT5G10970, AT5G11000, AT5G11020, AT5G11070, AT5G11240, AT5G11250, AT5G11480, AT5G11490, AT5G11810, AT5G11820, AT5G11900, AT5G11970, AT5G11980, AT5G12000, AT5G12050, AT5G12150, AT5G12220, AT5G12240, AT5G12280, AT5G12310, AT5G12320, AT5G12350, AT5G12400, AT5G12420, AT5G12900,
AT5G12920, AT5G13030, AT5G13090, AT5G13181, AT5G13600, AT5G13770, AT5G13845, AT5G13900, AT5G13917, AT5G13950, AT5G14120, AT5G14140, AT5G14210, AT5G14260, AT5G14330, AT5G14440, AT5G14450, AT5G14720, AT5G14850, AT5G14890, AT5G15000, AT5G15030, AT5G15050, AT5G15110, AT5G15270,
AT5G15660, AT5G15680, AT5G15740, AT5G15802, AT5G15805, AT5G15810, AT5G15815, AT5G15820, AT5G15853, AT5G16010, AT5G16090, AT5G16110, AT5G16120, AT5G16140, AT5G16170, AT5G16200, AT5G16240, AT5G16410, AT5G16450, AT5G16500, AT5G16550, AT5G16680, AT5G16720, AT5G16870, AT5G16880,
AT5G17073, AT5G17140, AT5G17190, AT5G17210, AT5G17280, AT5G17470, AT5G17540, AT5G17590, AT5G17600, AT5G17700, AT5G17740, AT5G17760, AT5G17850, AT5G17910, AT5G18005, AT5G18015, AT5G18085, AT5G18255, AT5G18260, AT5G18320, AT5G18407, AT5G18460, AT5G18490, AT5G18590, AT5G18600,
AT5G18630, AT5G18700, AT5G18710, AT5G18720, AT5G18740, AT5G18750, AT5G18780, AT5G18790, AT5G18800, AT5G18950, AT5G18980, AT5G19120, AT5G19150, AT5G19151, AT5G19170, AT5G19240, AT5G19250, AT5G19420, AT5G19430, AT5G19480, AT5G19580, AT5G19760, AT5G19860, AT5G19920, AT5G20050,
AT5G20060, AT5G20080, AT5G20100, AT5G20181, AT5G20290, AT5G20560, AT5G20610, AT5G20700, AT5G20736, AT5G20840, AT5G20860, AT5G20940, AT5G20950, AT5G21080, AT5G21090, AT5G21940, AT5G21960, AT5G21970, AT5G22150, AT5G22210, AT5G22280, AT5G22520, AT5G22550, AT5G22791, AT5G22850,
AT5G22920, AT5G22930, AT5G23035, AT5G23100, AT5G23130, AT5G23170, AT5G23250, AT5G23280, AT5G23380, AT5G23405, AT5G23430, AT5G23540, AT5G23610, AT5G23665, AT5G23700, AT5G23850, AT5G24060, AT5G24070, AT5G24100, AT5G24130, AT5G24165, AT5G24170, AT5G24190, AT5G24205, AT5G24220,
AT5G24240, AT5G24250, AT5G24320, AT5G24390, AT5G24430, AT5G24480, AT5G24710, AT5G24890, AT5G25040, AT5G25050, AT5G25170, AT5G25280, AT5G25360, AT5G25400, AT5G25580, AT5G25600, AT5G25840, AT5G25860, AT5G25990, AT5G26090, AT5G26146, AT5G26150, AT5G26270, AT5G26280, AT5G26330,
AT5G26620, AT5G26670, AT5G26731, AT5G26760, AT5G26848, AT5G26990, AT5G27170, AT5G27220, AT5G27260, AT5G27510, AT5G27530, AT5G27730, AT5G27770, AT5G27790, AT5G27800, AT5G27860, AT5G27980, AT5G27990, AT5G28150, AT5G28237, AT5G28450, AT5G28470, AT5G28560, AT5G28630, AT5G28690,
AT5G28740, AT5G28750, AT5G28920, AT5G28960, AT5G29613, AT5G29624, AT5G30490, AT5G32440, AT5G32470, AT5G32590, AT5G34581, AT5G35090, AT5G35180, AT5G35195, AT5G35400, AT5G35405, AT5G35530, AT5G35560, AT5G35680, AT5G35690, AT5G35698, AT5G35737, AT5G35830, AT5G35870, AT5G35926,
AT5G35960, AT5G35995, AT5G36080, AT5G36160, AT5G36200, AT5G36230, AT5G36260, AT5G36310, AT5G36320, AT5G36340, AT5G36350, AT5G36360, AT5G36370, AT5G36380, AT5G36390, AT5G36400, AT5G36410, AT5G36420, AT5G36430, AT5G36440, AT5G36450, AT5G36460, AT5G36470, AT5G36480, AT5G36490,
AT5G36500, AT5G36520, AT5G36540, AT5G36550, AT5G36662, AT5G36722, AT5G36730, AT5G36739, AT5G36790, AT5G36810, AT5G36820, AT5G36980, AT5G37140, AT5G37200, AT5G37210, AT5G37250, AT5G37310, AT5G37350, AT5G37474, AT5G37475, AT5G37478, AT5G37480, AT5G37530, AT5G37560, AT5G37730,
AT5G37860, AT5G37900, AT5G37910, AT5G38005, AT5G38010, AT5G38030, AT5G38050, AT5G38180, AT5G38212, AT5G38220, AT5G38260, AT5G38270, AT5G38310, AT5G38378, AT5G38400, AT5G38440, AT5G38510, AT5G38570, AT5G38620, AT5G38640, AT5G38700, AT5G39240, AT5G39330, AT5G39365, AT5G39471,
AT5G39600, AT5G39850, AT5G39870, AT5G39990, AT5G40000, AT5G40060, AT5G40150, AT5G40155, AT5G40340, AT5G40460, AT5G40490, AT5G40540, AT5G40620, AT5G40645, AT5G40690, AT5G40720, AT5G40800, AT5G40830, AT5G40860, AT5G40981, AT5G41060, AT5G41110, AT5G41180, AT5G41250, AT5G41290,
AT5G41330, AT5G41390, AT5G41560, AT5G41670, AT5G41675, AT5G41680, AT5G41761, AT5G41774, AT5G41890, AT5G41920, AT5G41940, AT5G41980, AT5G42000, AT5G42050, AT5G42090, AT5G42146, AT5G42170, AT5G42200, AT5G42220, AT5G42223, AT5G42232, AT5G42290, AT5G42310, AT5G42350, AT5G42360,
AT5G42370, AT5G42470, AT5G42500, AT5G42560, AT5G42620, AT5G42720, AT5G42860, AT5G42905, AT5G42930, AT5G43030, AT5G43066, AT5G43120, AT5G43185, AT5G43200, AT5G43450, AT5G43455, AT5G43530, AT5G43570, AT5G43640, AT5G43740, AT5G43820, AT5G43822, AT5G43830, AT5G43910, AT5G43960,
AT5G44010, AT5G44040, AT5G44050, AT5G44090, AT5G44150, AT5G44250, AT5G44260, AT5G44283, AT5G44286, AT5G44400, AT5G44540, AT5G44550, AT5G44575, AT5G44580, AT5G44582, AT5G44894, AT5G44910, AT5G45030, AT5G45190, AT5G45210, AT5G45280, AT5G45290, AT5G45440, AT5G45469, AT5G45480,
AT5G45573, AT5G45590, AT5G45630, AT5G45640, AT5G45740, AT5G45745, AT5G45840, AT5G45910, AT5G45920, AT5G46010, AT5G46160, AT5G46190, AT5G46200, AT5G46270, AT5G46310, AT5G46380, AT5G46390, AT5G46440, AT5G46460, AT5G46530, AT5G46550, AT5G46600, AT5G46720, AT5G46780, AT5G46850,
AT5G46871, AT5G46940, AT5G46970, AT5G47060, AT5G47180, AT5G47290, AT5G47330, AT5G47360, AT5G47400, AT5G47420, AT5G47570, AT5G47690, AT5G47730, AT5G47890, AT5G47900, AT5G47950, AT5G47980, AT5G48140, AT5G48200, AT5G48270, AT5G48290, AT5G48370, AT5G48470, AT5G48490, AT5G48500,
AT5G48540, AT5G48570, AT5G48595, AT5G48630, AT5G48675, AT5G48680, AT5G48700, AT5G48710, AT5G48750, AT5G48900, AT5G49120, AT5G49130, AT5G49138, AT5G49215, AT5G49320, AT5G49400, AT5G49420, AT5G49448, AT5G49470, AT5G49530, AT5G49665, AT5G49750, AT5G49780, AT5G49850, AT5G50000,
AT5G50050, AT5G50100, AT5G50120, AT5G50136, AT5G50140, AT5G50450, AT5G50520, AT5G50530, AT5G50630, AT5G50640, AT5G50801, AT5G50840, AT5G50860, AT5G50910, AT5G50915, AT5G50970, AT5G51010, AT5G51180, AT5G51340, AT5G51360, AT5G51380, AT5G51420, AT5G51440, AT5G51510, AT5G51560,
AT5G51590, AT5G51620, AT5G51800, AT5G51980, AT5G52010, AT5G52070, AT5G52280, AT5G52380, AT5G52410, AT5G52430, AT5G52540, AT5G52580, AT5G52680, AT5G52820, AT5G52882, AT5G52901, AT5G53090, AT5G53144, AT5G53360, AT5G53570, AT5G53588, AT5G53590, AT5G53680, AT5G53750, AT5G53780,
AT5G53790, AT5G53800, AT5G53900, AT5G53930, AT5G53990, AT5G54030, AT5G54040, AT5G54050, AT5G54067, AT5G54095, AT5G54148, AT5G54350, AT5G54360, AT5G54400, AT5G54550, AT5G54569, AT5G54630, AT5G55050, AT5G55070, AT5G55125, AT5G55140, AT5G55320, AT5G55360, AT5G55370, AT5G55440,
AT5G55550, AT5G55560, AT5G55610, AT5G56020, AT5G56050, AT5G56075, AT5G56140, AT5G56260, AT5G56310, AT5G56380, AT5G56430, AT5G56440, AT5G56460, AT5G56480, AT5G56560, AT5G56570, AT5G56590, AT5G56610, AT5G56810, AT5G56880, AT5G56920, AT5G56960, AT5G57060, AT5G57120, AT5G57130,
AT5G57150, AT5G57181, AT5G57460, AT5G57480, AT5G57565, AT5G57580, AT5G57640, AT5G57710, AT5G57750, AT5G57820, AT5G58300, AT5G58370, AT5G58375, AT5G58412, AT5G58640, AT5G58784, AT5G58790, AT5G58900, AT5G59000, AT5G59050, AT5G59055, AT5G59110, AT5G59330, AT5G59350, AT5G59450,
AT5G59490, AT5G59540, AT5G59660, AT5G59760, AT5G59830, AT5G59930, AT5G59940, AT5G59960, AT5G59970, AT5G60022, AT5G60190, AT5G60290, AT5G60370, AT5G60400, AT5G60570, AT5G60630, AT5G60710, AT5G60720, AT5G60730, AT5G60990, AT5G61140, AT5G61310, AT5G61330, AT5G61450, AT5G61520,
AT5G61570, AT5G61590, AT5G61630, AT5G61680, AT5G61720, AT5G61865, AT5G61890, AT5G61997, AT5G62130, AT5G62260, AT5G62330, AT5G62420, AT5G62510, AT5G62620, AT5G62780, AT5G62800, AT5G62820, AT5G62910, AT5G62950, AT5G63020, AT5G63100, AT5G63220, AT5G63370, AT5G63940, AT5G64030,
AT5G64120, AT5G64220, AT5G64341, AT5G64342, AT5G64343, AT5G64430, AT5G64540, AT5G64550, AT5G64552, AT5G64910, AT5G65100, AT5G65300, AT5G65440, AT5G65445, AT5G65480, AT5G65520, AT5G65575, AT5G65600, AT5G65609, AT5G65615, AT5G65687, AT5G65740, AT5G65750, AT5G65880, AT5G65920,
AT5G65980, AT5G65990, AT5G66090, AT5G66150, AT5G66180, AT5G66211, AT5G66370, AT5G66480, AT5G66550, AT5G66560, AT5G66607, AT5G66658, AT5G66740, AT5G66815, AT5G66817, AT5G66820, AT5G66840, AT5G66860, AT5G66970, AT5G66980, AT5G67000, AT5G67200, AT5G67340, AT5G67488, AT5G67540,
AT5G67550, AT5G67640, ATAF2, ATB BETA, ATB' ALPHA, ATB' GAMMA, ATBETAFRUCT4, ATBRXL2, AtCDC48B, AtCDC48C, ATCG00100, ATCG00110, ATCG00240, ATCG00250, ATCG00990, ATCG01030, ATCG01140, ATCHX1, ATCOAE, ATCS, ATCSLA15, ATCTH, ATE2F2, ATERDJ2A, ATFP8,
ATG13, ATG18D, ATG18G, ATG18H, ATG8C, ATG8F, ATG8G, ATGLR1.2, ATHB-15, ATHB13, ATHM2, AtIPCS1, AtIPCS3, ATL15, ATL2, ATL3, ATL5, ATL63, ATM1, ATM2, ATMDAR2, ATMG00350, ATMG00360, ATMG00530, ATMG00610,
ATMG00780, ATMPK13, ATMRK1, AtMT4b, AtMYB103, ATMYC1, ATNTH1, ATP-PRT1, atpF, ATPI4K ALPHA, ATPQ, ATR2, ATSIK, ATSK12, ATSMC2, ATSTE14B, ATSYTF, ATTPS6, ATUBC2-1, AtVEX1, ATX1, ATYKT62, ATZW10, AUG2, AUG6,
AUG7, AUR2, AUX1, AZG2, B160, BAG3, BAM4, BAP2, BAT1, BAT5, BB, BBX15, BBX21, BBX28, BCA3, BCA4, BCE2, BCP1, BEE1, BEL1, BGAL11, BGAL2, BGLU2, BGLU29, BGLU40,
BGLU41, BGLU46, BGLU6, BGLU9, BG_PPAP, BIA1, BIM2, BIN2, BIO2, BIR6, BLH5, BLI, BMY2, BMY3, BOA, BOB1, BON1, BOP2, BOR1, BPA1, BPM1, BRC1, BRCC36A, BRG1, BRG2,
BRG3, BRL1, BRL3, BRM, BRX, BRXL4, BS1, BSK10, BSK6, BSK7, BSL2, BST1, BT2, BT4, BTR1L, BUBR1, bZIP1, bZIP2, BZIP25, BZIP34, bZIP44, bZIP52, bZIP58, BZIP60, BZIP9,
BZO2H1, BZO2H3, CA1, CAB1, CAB2, CAB3, CAC2, CAM5, CAM8, Cand1, CAP1, CAT2, CAT6, CAX3, CAX5, CAX9, CB5-C, CBSX5, CCoAOMT1, CCP1, CCS52A2, ccsA, CCT1, CDC2, CDC20.4,
CDC25, cdc2cAt, CDC45, CDC5, CDC6, CDF1, CDF2, CDI, CDKB2;2, CDKD1;1, CDS1, CDS4, CEL3, CENP-C, CEP2, CES101, CESA2, CESA9, CEST, CFM3B, CGA1, CHB3, CHC1, CHIL, CHLI2,
CHR11, CHR17, chr31, CHR4, CHR5, CHX10, CHX12, CHX14, CHX21, CHX23, CHX24, chx28, CHX9, CIB5, CID10, CID11, CID4, CID7, CID8, CIL, CINV1, CIP111, CIP7, CIPK1, CIPK15,
CIPK17, CIPK21, CIPK3, CIPK5, CIPK8, CIPK9, CK1, CKA1, CKA3, CKB3, CKB4, CKI1, CKL2, ckl4, ckl5, ckl8, CKX7, CLA1, CLASP, CLC-C, CLC2, CLE17, CLE18, CLE22, CLE26,
CLE41, CLE44, CLE8, CLF, CLH1, CLH2, CLT3, CLV2, CML38, CMT2, CNGC13, CNGC15, CNGC8, CNGC9, COAB, COBL10, COBL11, COBL7, COL2, COL4, COL9, COP8, COR27, COR413-PM2, CP1,
CP31B, CPK16, CPK20, CPK23, CPK24, CPK25, CPK28, CPK32, CPL4, CPR1, CPT, cPT1, cPT5, CPUORF7, CPZ, CRC, CRD1, CRF1, CRF10, CRF11, CRF12, CRF4, CRF5, CRF9, CRK1,
CRK19, CRK20, CRK23, CRK3, CRK4, CRK41, CRK5, CRK6, CRK7, CRLK1, CRP4, CRT1, CRY1, CRY2, CRY3, CSLC12, CSLC6, CSLD2, CSLD5, CSLG3, CSN5A, CSTF64, CSTF77, CSY1, CSY5,
CUTA, CVL1, CVP2, CW14, CWINV2, CXE12, CXE16, CXE5, CXXS1, CYCA3;2, CYCA3;3, CYCB1;1, CYCB1;5, CYCB2;1, CYCB2;2, CYCB2;3, CYCD3;1, CYCD3;2, CYCD3;3, CYCD5;1, CYCJ18, CYCP4;1, CYCT1;1, CYCT1;4, CYP5,
CYP51G1, CYP702A5, CYP704A1, CYP705A13, CYP705A21, CYP705A23, CYP705A30, CYP705A32, CYP705A4, CYP706A4, CYP709B3, CYP710A3, CYP710A4, CYP714A2, CYP715A1, CYP716A1, CYP716A2, CYP71B11, CYP71B12, CYP71B14, CYP71B22, CYP71B23, CYP71B5, CYP71B8, CYP722A1,
CYP76C7, CYP81D1, CYP81D4, CYP81D7, CYP81G1, CYP81H1, CYP82F1, CYP84A4, CYP86A7, CYP86C3, CYP87A2, CYP89A7, CYP89A9, CYP94C1, CYP96A5, CYP98A3, CYP98A9, CYSA, D6PK, D6PKL2, DAG2, DAN1, DAR3, DAR6, DAW1,
DAZ1, DBP1, DCAF1, DD18, DEAR2, DEG11, DEG12, DEG13, DEG2, DEL1, DEL2, DELTA-OAT, DELTA-VPE, DFB, DFC, DGK3, DHDPS2, DIM1B, DIN2, DL1C, DMC1, DME, DML2, DML3, DOR,
DOX1, DPE2, DPL1, DR4, DREB19, DREB26, DREB2B, DRIP1, DRL1, DRNL, DRS1, DSI-1VOC, DSS1(I), DUF 10, DUF2, DUF6, DUR, DVL21, DXR, DYL1, E2F1, E2F3, EB1a, EB1B, EBS,
ECA2, ECT2, ECT3, ECT5, EDA16, EDA21, EDA32, EDA4, EDA5, EDA6, EDA7, EDD1, EDE1, EDR2, EDS16, eEF-1Bb1, EFE, EHB1, EHD1, EIF2 BETA, EIF2 GAMMA, EIF4A1, eIF6A, EIN2, EIP9,
ELF3, ELF4-L1, ELF4-L2, ELF4-L3, ELIP2, EM1, EMB1030, emb1187, emb1379, EMB1586, EMB1873, emb2171, EMB2219, emb2731, emb2742, EMB2763, EMB2770, EMB2794, EMB3006, EMB3123, EMB3141, EMB3143, EMB93, EML1, EML3,
ENDO3, ENODL19, ENODL20, ENT4, ENT6, EOL2, EPF1, ERA1, ERD1, ERD2, ERD5, ERDL6, ERF1-1, ERF104, ERF11, ERF13, ERF14, ERF15, ERF3, ERF38, ESC, ESK1, ESL1, ETC2, ETFQO,
ETO1, EXL6, EXO70C1, EXO70D1, EXO70H6, EXPA1, EXPA10, EXPA15, EXPA20, EXPA4, EXPA5, EXPB1, EXT13, EXT6, EYE, F2KP, FACE2, FAF1, FAF3, FAF4, FAH2, FATB, FBA6, FBH2, FBP,
FBS3, FBS4, FC2, FD3, FDH, FDM1, FDM4, FER1, FER3, FER4, Fes1A, FEY, FH6, FHIT, FHL, FKD1, FLA12, FLA15, FLA17, FLC, FLD, FLK, FLP, FLP1, FLS6,
FMO GS-OX3, FMO GS-OX4, FMO GS-OX5, FOLB3, FP6, FPA, FPS1, FQR1, FRB1, FRD3, FRI, FRO1, FRS12, FRS2, FRS4, FRS5, FRS8, FRS9, ftsh3, FTSH8, FUC1, FUM1, FUR1, FUT2, FVE,
FWA, FZR3, G-TMT, G3Pp1, G3Pp4, G3Pp5, G6PD2, G6PD6, GA1, GA20OX1, GA20OX2, GA20OX3, GA2OX4, GA2OX7, GA3OX2, GA3OX3, GAD, GAD3, GAE5, GAF1, GALS1, GALS3, GALT1, GAMMA CA1, GAMMA-VPE,
GAPC2, GASA4, GASA5, GASA6, GATA11, GATA23, GATA26, GATA3, GATA9, GATL10, GATL4, GAUT11, GAUT13, GAUT3, GAUT7, GBF1, GBF2, GBF6, GCN2, GDI, GDI1, GDU4, GDU6, GEM, GER1,
GEX1, GF14 PHI, GGPS1, GH9A1, GH9B1, GH9B15, GH9B9, GH9C2, GH9C3, GHR1, GID1B, GIP1, GL3, GLIP7, GLOX1, GLP6, GLP7, GLR2, GLR2.2, GLR2.4, GLR3.3, GLR3.4, GLR3.6, GLTP1, GLTP2,
GLX2-1, GLYI4, GNA1, GOA, GolS3, GolS4, GPAT1, GPAT3, GPDHp, GPK1, GPP1, GPX3, GPX6, GR, GR-RBP3, GR-RBP6, GRF2, GRF3, GRF6, GRF9, GRI, GRP14, GRP16, GRP18, GRP3S,
GRP4, GRXC1, GrxC5, GRXS13, GS2, GSH2, GSL03, GSL05, GSL1, GSL11, GSL8, GSO1, GSTF10, GSTF2, GSTF3, GSTF5, GSTU1, GSTU13, GSTU2, GSTU27, GSTU3, GSTU5, GSTZ2, GT18, GTC2,
GTE2, GTL1, GulLO4, GUN4, GUS2, GUS3, GYRB2, HA3, HA5, HAC5, HAF01, HAM1, HAM3, HAT1, HAT22, HAT3.1, HAT9, HB-1, HB-12, HB-2, HB-7, HB18, HB21, HB22, HB25,
HB33, HB4, HB52, HCA2, HCF107, HDA05, HDA14, HDA15, HDA7, HDA9, HDG1, HDG4, HDG7, HEI10, HEMA2, HEMA3, HEMB1, HEMD, HEXO2, HEXO3, HIR1, HIR2, HIT3, HK5, HKT1,
HL, HLS1, HMA1, HMG1, HMG2, HMGB1, HMGB4, HMGB5, HMGS, HMT-1, HON4, Hop3, HOS15, HR2, HR4, HRB1, HS1, HSD6, HSFB2A, HSFB4, HSL2, HSP21, HSP60, Hsp70-15, Hsp70-2,
HSP81-2, Hsp81.4, HSP91, HTA11, HTB1, HUA2, HUB1, HVA22H, HVA22J, HVA22K, HVT1, HWI1, HWS, HXK3, HYH, IAA13, IAA16, IAA30, IAA6, IAGLU, IAR1, IAR4, IBH1, IBR5, ICE1,
ICK1, ICK3, ICK6, IDA, IDD16, IDD7, IDH-III, IGMT5, ILL1, ILL2, ILP1, IMPA-1, IMPL2, IND, ING1, iPGAM1, IPP1, IPS1, IPT1, IPT7, IQD1, IQD10, IQD12, IQD14, iqd15,
IQD16, IQD19, iqd2, IQD20, IQD23, IQD29, IQD31, iqd33, Iqd4, IQD5, iqd8, IREG2, IRT1, IRX14, IRX6, ISPD, ISU1, J2, J3, JAL23, JAL33, JAR1, JAZ10, JAZ11, JLO,
KAB1, KAC2, KAN3, KAPP, KAT3, KCO2, KCR2, KCS11, KCS2, KCS20, KCS21, KCS4, KCS5, KCS7, KCS9, KDTA, KEA6, KIPK, KIS, KLCR3, KMS2, KNAT3, KNAT4, KNAT6, KNU,
KPHMT1, KRP6, KT1, KUF1, KUP6, KUP9, La1, LAC2, LACS4, LACS9, LAF1, LAG13, LAZ1, LBD23, LBD24, LBD28, LBD33, LBD38, LBD39, LBD4, LBD7, LBO1, LCB1, LCL1, LCR12,
LCR2, LCR21, LCR22, LCR23, LCR34, LCR35, LCR36, LCR38, LCR40, LCR41, LCR46, LCR47, LCR54, LCR57, LCR60, LCR63, LCR64, LCR65, LCR69, LEA3, LEA4-5, LEC2, LEP, LFY, LGO,
LGT5, LHB1B2, LHCB2.1, LHCB4.3, LHW, LIG6, LLG1, LLG2, LLG3, LNO1, LOG2, LOG3, LOG4, LOG5, LOG6, LOH2, LOL1, LOL2, LON3, LON4, LOV1, LOX1, LOX4, LPA1, LPP2,
LPP3, LPPepsilon1, LpxC1, LpxC4, LpxC5, LRR XI-23, LRS1, LRX2, LSH1, LSH4, LSH6, LSM3A, LSMT-L, LSP1, LST8-1, LST8-2, LSU4, LTI65, LTI78, LTP5, LTP6, LUL4, LURE1.3, LUT1, LYC,
LYM1, LYM3, MAB1, MAC3A, MAD2, MAF1, MAF3, MAF4, MAF5, MAG1, MAG2, MAGO, MAKR3, MAN5, MAP2A, MAP2B, MAP3KA, MAP65-1, MAP65-5, MAP65-7, MAP70-1, MAP70-2, MAP70-4, MAPKKK20, MAPKKK5,
MAPKKK7, MAX2, MBD1, MBF1A, MBP1, MBR1, MBR2, MC3, MDH, MEB2, MED10A, MED31, MED32, MED8, MED9, MEE11, MEE18, MEE21, MEE31, MEE44, MEE55, MEE67, MEKK1, MEMB11, MEO,
MES8, MET18, MGDC, MGP, MGP3, MGP4, MGT10, MGT3, MHK, MIM, MIOX1, MIOX5, MIR156a, MIR156e, MIR156h, MIR159a, MIR159b, MIR166c, MIR166d, MIR167a, MIR168a, MIR169a, MIR171b, MIR171c, MIR172a,
MIR319b, MIR393b, MIR395c, MIR395e, MIR402, MIR417, MIR420, MIR447b, MIR771, MIR774a, MIR776, MIR780, MIR830, MIR842, MIR845a, MIR846, MIR847, MIR849, MIR851, MIR853, MIR859, MIR866, MIR867, MIR868, MKK5,
MKK6, MKS1, ML2, ML5, MLO6, MLO8, MLO9, MLP34, MLS, MMT, MMZ2, MNS1, MNS2, MNS3, MOD1, MORF9, MOS1, MPC, MPK11, MPK12, MPK14, MPK16, MPK20, MPK4, MPK9,
MPS1, MRB1, MRH1, MRH6, mSFC1, MSH2, MSH3, MSH5, MSI1, MSL9, MSR1, MSR2, MSRB9, MST1, MT1C, MTA, MTHSC70-2, mtLPD2, MTM1, MTN1, MTO1, MTPA1, MUB4, MUM4, MUR4,
MYB0, MYB1, MYB101, MYB102, MYB111, MYB113, MYB118, MYB12, MYB120, MYB14, MYB19, MYB3, MYB305, MYB31, MYB33, MYB37, MYB47, MYB48, MYB49, MYB50, MYB52, MYB54, MYB60, MYB76, MYB84,
MYB86, MYB87, MYB88, MYB95, MYB98, MYBR1, NAC001, NAC003, NAC007, NAC019, NAC036, NAC046, NAC048, NAC053, NAC064, NAC066, NAC071, NAC077, NAC090, NAC095, NAC1, NAC100, NAC13, NAC2, NACA3,
NADK1, NADP-ME2, NADP-ME3, NAF1, NAGK, NANA, NAP1;1, NAP1;3, NARA5, NAS4, NAT8, NCBP, NCED3, NCLPP7, NCS1, NDB4, NDC1, ndhG, NdhT, NDL1, NDL2, NDPK2, NEK2, NEK3, NEK4,
Nek7, NET1B, NET1C, NET1D, NET2B, NET2D, NF-YA6, NF-YA8, NF-YB3, NF-YB7, NF-YC8, NFD3, NFD6, NFU3, NGA1, NGA2, NHL8, NHX3, NHX8, NIA2, NIH, NIMIN-2, NIP4;2, NIP5;1, NIT1,
NIT2, NLA, NLM1, NOA1, NOP56, NP3, nPAP, NPGR1, NPGR2, NPH4, NPL41, NPR3, NPSN11, NPSN13, NRAMP1, NRAMP4, NRB4, NRP1, NRPB3, NRPB4, NRPB6A, NRPB7, NRPC2, NRPD7, NRPE7,
NRT2.2, NRT2.6, NSF, NSH3, NSI, NSP1, NTF2B, NTL9, NTM1, NTRB, NTT, NTT1, NUA, NUDT10, NUDT12, NUDT18, NUDX13, NUDX15, NUP1, OBE2, OCT1, OCT2, OFP12, OFP7, OLEO2,
OLEO4, OLI2, OPS, OPT2, OPT3, OPT7, ORA59, ORC1B, ORC2, ORC6, ORS1, ORTHL, OTC, OTP85, OXS3, OZS1, P1R1, p24delta5, PA200, PAB2, PAB7, PAC, PAC1, PAD2, PAKRP1,
PAL4, PAO3, PAP1, PAP16, PAP17, PAP18, PAP2, PAP20, PAP28, PAP3, PAP9, PAPP2C, PAR2, PARP2, PAS1, PBA1, PBC1, PBCP, PBF1, PBL1, PBP1, PBRP, PBS1, PCK1, PCK2,
PCR11, PDAT, PDCB1, PDCB3, PDE135, pde194, PDE329, PDE331, PDE345, PDF2.5, PDIL1-3, PDIL2-2, PDLP2, PDLP6, PDLP7, pEARLI4, PEN1, PEPR1, PEPR2, PER64, PERK3, PERK8, PETC, PEX11B, PEX11C,
PEX11E, PFA-DSP2, PFA-DSP5, PFN2, PGA4, PGAZAT, PGK, PGL34, PGLCT, PGLP1, PGP1, PGP10, PGR3, PGRL1B, PGSIP8, PHB, PHB4, PHE1, PHF1, PHO2, Phox2, PHR1, PHS1, PHT1;8, PHT4;5,
PHV, PHYB, PHYE, PI4K GAMMA 1, PI4K GAMMA 4, PID, PIE1, PIF3, PIL2, PIL5, PIN1, PIN6, PIN8, PIP1C, PIP5K1, PIP5K2, PIP5K3, PIP5K5, PIP5K6, PIPK10, PIRL7, PIS2, PKp3, PKS2, PKT4,
PLA2-GAMMA, PLAT3, PLC9, PLDALPHA1, PLDBETA2, PLL1, PLL5, PLMT, PLP8, PLP9, PLT1, PMAT2, PME38, PME5, PMSR1, PMT2, PNC1, PnsB1, PnsB5, PnsL3, POL, POLD2, POLGAMMA1, POLGAMMA2, POR C,
PP2-A1, PP2-A9, PP2-B5, PP2-B7, PP2A-2, PP2A-4, PP2C74, PP2CA, PPa2, PPa5, PPC2, PPCK1, PPD1, PPD5, PPI2, PPR596, PPX2, PR1, PR5K, PRA1.A2, PRA1.A3, PRA1.B4, PRA1.B6, PRA1.C, PRA1.F4,
PRE5, PRF1, PRF3, PRF4, PRK2A, PRK4, PRK5, PRK6, PROPEP6, PRORP1, PROT2, PRPS20, PRR3, PRR9, PRT6, PRXCA, PSAD-1, PSAE-1, psbD, psbE, PSBP-1, PSBP-2, PSK1, PSK3, PSKR1,
PSKR2, PSY, PSY1, PSY1R, PUB26, PUB38, PUB4, PUM1, PUM11, PUM13, PUM14, PUM16, PUM17, PUM18, PUM19, PUM22, PUM9, PUP11, PUP19, PUP2, PUP3, PUP5, PUR ALPHA-1, PUT4, PUT5,
PVA12, PWD, PXY, PYD2, PYE, PYL10, QRT1, QWRF4, QWRF8, RAB18, RAB1A, RAB1C, RAB7A, RABA1c, RABA1d, RABA4C, RABA5b, RABA5E, RABB1a, RABE1e, RABG3A, RABG3c, RABG3d, RABH1a, RAC10,
RAC2, RAC3, RAC6, RALF1, RALFL10, RALFL13, RALFL22, RALFL27, RALFL30, RALFL33, RALFL34, RAN1, RanBPM, RANGAP2, RAP2.10, RAP2.2, RAP2.4, Rap2.6L, RAP2.9, RAPTOR2, RAV1, RAV2, RBCS2B, RBK1, RBL,
RBL14, RBL3, RBL4, RBOHA, RBOHD, RBP-DR1, RBP47A, RBP47C, RBP47C', RCAR3, RCE1, RCI2A, RCI3, RDUF1, RDUF2, RECA3, RECQ4A, RECQ4B, RER1B, REV, RFI2, RFNR2, RFR1, RGA1, RGE1,
RGF6, RGL2, RGP5, RGTB1, RHA1, RHA2B, RHA3B, RHC2A, RHD4, RHF1A, RHL1, RHS14, RIC3, RIC6, RIC7, RING, RING1A, RIPK, RK3, RKF3, RL5, RLK902, RLP13, RLP14, RLP21,
RLP22, RLP24, RLP32, RLP33, RLP34, RLP37, RLP44, RLP52, RLP53, RLP57, RMI1, RMR1, RMV1, RNR1, RNS2, ROC2, ROC7, ROP10, ROPGEF12, ROPGEF13, ROPGEF2, ROS4, ROXY1, RP1, RP2,
RPA, RPA70D, RPAC43, RPI2, RPK1, rpl16, RPL27, RPN10, RPS6, RPT1A, RPT2, RPT4A, RPT5A, RPT6A, RR16, RR2, RR20, RR21, RR22, RR3, RR5, RRP45a, RSH1, RSH2, RSL4,
RSZ22, RTFL11, RTFL12, RTFL18, RTFL7, RTL1, RTL2, RTNLB3, RUG1, RVE1, RVE8, RXF12, RXF26, SAC51, SAC9, SAE2, SAG18, SAMTL, SAP10, SAP18, SAP7, SAR1, SARD1, SARK, SAT32,
SAUL1, SAUR21, SBE2.2, SBH1, SBP1, SBT1.3, SBTI1.1, SCAMP5, SCC3, SCD1, SCL13, SCL14, SCL3, SCL30, SCPL11, scpl2, scpl26, SCPL27, scpl33, scpl35, scpl40, scpl41, SCPL45, SCRL20, SCRL22,
SCRL24, SCRL3, SCRL4, SCRL6, SCRL7, SCRL9, SCY1, SDD1, SDG16, SDH2-2, SDH3-2, SDN3, SDRB, SEC, SEC22, SEC6, SEC8, SELT, SEN1, SEOR1, SEP2, SETH2, SFP2, SGA2, SGP1,
SGS3, SGT1B, SHA1, SHB1, SHI, SHM3, SHN2, SHOC1, SHP1, SHP2, SHT, SIAR1, SIGC, SIM, SINAT2, SIP1, SIS, SK 11, SK1, SK13, SK21, SK4, SKIP16, SKIP2, SKOR,
SKP2A, sks10, sks12, sks9, SLAH3, SLD2, SLD5, SLP3, SLY1, SMAP2, SMC6A, SMG7, SMO2-1, SMP1, SMP2, SNC4, SNF4, SNL6, SNOR105, SNRK2.3, SNRK2.9, SOB3, SOG1, SOL1, SOM,
SOS3, SOT12, SOT17, SOT7, SOX, SPD1, SPI, SPL1, SPL13B, SPL14, SPL2, SPL3, SPL8, SPL9, SPP, SPP1, SPP2, SPPA, SPPL4, SPPL5, SPS1, SPS2, SPS2F, SPX2, SQE3,
SQN, SR1, SR34b, SRG1, SRO2, SRR1, SRS4, SRS5, SRS7, SS2, SSL2, ST2B, ST4B, STH, STI, STM, STN8, STP6, STP7, STT3A, STY1, STY2, STY46, STY8, SUB,
SUC1, SUC5, SUE4, SULTR2;1, SULTR3;1, SULTR3;4, SUMM2, SUMO5, SURF1, SUS2, SUT4, SUVH3, SUVH5, SUVR1, SUVR5, SVL3, SVL4, SVL5, SVR1, SWA1, SWAP70, SWC2, SWEET16, SWEET17, SWEET6,
SWEET9, SWI3B, SYP122, SYP131, SYP132, SYP21, SYP23, SYP32, SYP41, SYP43, SYTD, SZF1, TAC1, TADA, TAF8, TAFII59, TAG1, TAS3, TBL16, TBL22, TBL26, TBL31, TBL32, TBL34, TBL35,
TBL36, TBL45, TCH4, TCP1, TCP10, TCP14, TCP24, TCX2, TDX, TED3, TED4, TED6, TEM1, TES, TET5, TET8, TEX1, TFL1, TFL2, TGA3, TH1, TH9, THE1, THO5, THY-1,
Tic20-I, Tic20-II, Tic20-IV, TIC21, TIC40, TIF3H1, TIL, TIM17-2, TIM23-1, TIM23-2, TIP, TIP1;3, TIP2;3, TIP4;1, TKI1, TLP1, TLP5, TLP6, TLP7, TLP9, TMK1, TMN7, TMO6, TOC132, TOC33,
TOC34, TOC64-III, TOC64-V, TOE2, TOM20-4, TOM3, TOM7-2, TON1A, TON1B, TOPP2, TOPP5, TOR1, TPD1, TPI, TPK1, TPPB, TPPE, TPPH, TPR13, TPR14, TPR16, TPS1, TPS4, TPS5, TPS7,
TPST, TRFL1, TRFL10, TRFL3, TRFL7, TRIP-1, TRM10, TRM12, TRM13, TRM14, TRM20, TRM25, TRM26, TRM27, TRM31, TRM4, TRM5, TRM8, TRN2, TRP1, TRX1, TRX3, TRZ1, TSL, TT12,
TT2, TTL, TTL1, TTL2, TTL3, TTL4, TUB4, TXND9, TXR1, U2A', U2B'', U3B, U6-26, UBA1A, UBC11, UBC14, UBC18, UBC20, UBC22, UBC23, UBC30, UBC34, UBC4, UBC5, UBC6,
UBP11, UBP12, UBP15, UBP17, UBP18, UBP19, UBP1B, UBP22, UBP25, UBP26, UBP3, UBP9, UBQ10, UBQ3, UCC2, UCC3, UCN, UCP5, UGP3, UGT72B3, UGT72E1, UGT73B1, UGT73B5, UGT73C1, UGT74D1,
UGT75B2, UGT76C2, UGT76E11, UGT76E2, UGT84A3, UGT84B1, UGT85A1, UK/UPRT1, UKL5, ULP1D, UMAMIT15, UMAMIT16-psi, UMAMIT17, UMAMIT20, UMAMIT24, UMAMIT31, UMAMIT33, UMAMIT34, UMAMIT37, UMAMIT4, UMAMIT45, UNE12, UNE15, UNE16, UNE5,
UNG, UP6, UPF3, UPL2, UPL4, UPL5, UPL7, UPS2, UREF, UVI4, UVR3, UXS3, UXS6, VAG2, VAL3, VAMP723, VAMP724, VAMP726, VAP27-2, VAR1, VAT1, VDAC5, VEL3, VEP1, VFB3,
VGD1, VHA-A3, VIM2, VIM3, VIM5, VLN2, VLN3, VLN5, VOZ1, VPS15, VPS2.3, VPS22, VPS24.1, VPS37-1, VPS60.1, VPS60.2, VPS9B, VRN1, VSR6, VTE5, VTI13, WAG2, WAK3, WAK5, WAKL2,
WAKL6, WAT1, WEB1, WIH1, WIH2, WIN1, WIN2, WIP1, WIP3, WLIM2a, WNK1, WNK5, WOX14, WOX8, WPP3, WRI1, WRKY18, WRKY19, WRKY2, WRKY20, WRKY22, WRKY24, WRKY32, WRKY36, WRKY39,
WRKY4, WRKY43, WRKY47, WRKY50, WRKY57, WRKY70, WRKY72, WRKY74, WRKY8, WVD2, XBAT34, XDH2, XI-I, XID, XIP1, XK-2, XLG1, XLG2, XND1, XPO1A, XRCC3, XRI1, XRN3, XTH14, XTH15,
XTH30, XTH32, XTH8, XTH9, XYL1, Y14, ycf1, ycf4, YKT61, YLS7, YSL3, YSL5, YSL8, YUC3, YUC4, ZAC, ZAT, ZAT11, ZFHD1, ZFN3, ZFP3, ZFP5, ZIGA4, ZIM, ZIP6,
ZPR1, ZPR4, ZW9
